Protein biosynthesis > ribosome biogenesis > large ribosomal subunit (LSU) > LSU processome > pre-60S ribosomal subunit nuclear assembly > assembly factor (RPF1)
Sorghum bicolor, MapMan bin assignment (PLAZA 5.0)

Identifier: 17.1.2.2.1.4
Parent bin: Protein biosynthesis > ribosome biogenesis > large ribosomal subunit (LSU) > LSU processome > pre-60S ribosomal subunit nuclear assembly

Genes assigned to this bin (1):
- LOC8068415 (ribosome production factor 1)
